Protein biosynthesis > ribosome biogenesis > large ribosomal subunit (LSU) > LSU processome > pre-60S ribosomal subunit nuclear assembly > ARPF2-ARRS1 assembly complex
Coffea canephora, MapMan bin assignment (PLAZA 5.0)

Identifier: 17.1.2.2.1.11
Parent bin: Protein biosynthesis > ribosome biogenesis > large ribosomal subunit (LSU) > LSU processome > pre-60S ribosomal subunit nuclear assembly
Child terms with annotated genes: Protein biosynthesis > ribosome biogenesis > large ribosomal subunit (LSU) > LSU processome > pre-60S ribosomal subunit nuclear assembly > ARPF2-ARRS1 assembly complex > component ARPF2 (1); Protein biosynthesis > ribosome biogenesis > large ribosomal subunit (LSU) > LSU processome > pre-60S ribosomal subunit nuclear assembly > ARPF2-ARRS1 assembly complex > component ARRS1 (1)

Protein biosynthesis > ribosome biogenesis > large ribosomal subunit (LSU) > LSU processome > pre-60S ribosomal subunit nuclear assembly > ARPF2-ARRS1 assembly complex > component ARPF2 (1):
Cc09_g05380

Protein biosynthesis > ribosome biogenesis > large ribosomal subunit (LSU) > LSU processome > pre-60S ribosomal subunit nuclear assembly > ARPF2-ARRS1 assembly complex > component ARRS1 (1):
- Cc06_g08630
